# Lipid metabolism > glycerolipid metabolism > glycerolipid degradation > glycerol metabolism > glycerol-3-phosphatase

Organism: Chenopodium quinoa
Source: MapMan bin assignment (MapMan store resource 546)

Genes assigned to this bin (2):
- aur62002388-ra
- aur62023800-ra

Identifier: 5.2.10.3.1
Parent bin: Lipid metabolism > glycerolipid metabolism > glycerolipid degradation > glycerol metabolism
